Pathway: Amino sugar and nucleotide sugar metabolism - Xenorhabdus hominickii
KEGG pathway xho00520
Organism: Xenorhabdus hominickii (Prokaryotes > Bacteria > Enterobacteria > Xenorhabdus)
The steps and any description are KEGG's general ones. This genome's genes are matched to them by orthology.
Class: Metabolism > Glycan biosynthesis and metabolism

[UDP-MurNAc biosynthesis, Fru-6P => UDP-MurNAc (module M00995, complete in this genome)]
(1) D-Fructose 6-phosphate => D-Glucosamine 6-phosphate. L-Glutamine + D-Fructose 6-phosphate <=> L-Glutamate + D-Glucosamine 6-phosphate (R00768, EC 2.6.1.16). Catalysed by glutamine---fructose-6-phosphate transaminase (isomerizing): A9255_15305.
(2) D-Glucosamine 6-phosphate <=> alpha-D-Glucosamine 1-phosphate. alpha-D-Glucosamine 1-phosphate <=> D-Glucosamine 6-phosphate (R02060, EC 5.4.2.10). Catalysed by phosphoglucosamine mutase: A9255_13675.
(3) alpha-D-Glucosamine 1-phosphate => N-Acetyl-alpha-D-glucosamine 1-phosphate. Acetyl-CoA + alpha-D-Glucosamine 1-phosphate <=> CoA + N-Acetyl-alpha-D-glucosamine 1-phosphate (R05332, EC 2.3.1.157). Catalysed by bifunctional UDP-N-acetylglucosamine pyrophosphorylase / glucosamine-1-phosphate N-acetyltransferase: A9255_15310.
(4) N-Acetyl-alpha-D-glucosamine 1-phosphate => UDP-N-acetyl-alpha-D-glucosamine. UTP + N-Acetyl-alpha-D-glucosamine 1-phosphate <=> Diphosphate + UDP-N-acetyl-alpha-D-glucosamine (R00416, EC 2.7.7.23). Catalysed by bifunctional UDP-N-acetylglucosamine pyrophosphorylase / glucosamine-1-phosphate N-acetyltransferase: A9255_15310.
(5) UDP-N-acetyl-alpha-D-glucosamine => UDP-N-acetyl-3-(1-carboxyvinyl)-D-glucosamine. Phosphoenolpyruvate + UDP-N-acetyl-alpha-D-glucosamine <=> UDP-N-acetyl-3-(1-carboxyvinyl)-D-glucosamine + Orthophosphate (R00660, EC 2.5.1.7). Catalysed by UDP-N-acetylglucosamine 1-carboxyvinyltransferase: A9255_17315.
(6) UDP-N-acetyl-3-(1-carboxyvinyl)-D-glucosamine => UDP-N-acetylmuramate. UDP-N-acetylmuramate + NAD+ <=> UDP-N-acetyl-3-(1-carboxyvinyl)-D-glucosamine + NADH + H+ (R03191, EC 1.3.1.98). Catalysed by UDP-N-acetylmuramate dehydrogenase: A9255_14600. Alternatively: UDP-N-acetylmuramate + NADP+ <=> UDP-N-acetyl-3-(1-carboxyvinyl)-D-glucosamine + NADPH + H+ (R03192, EC 1.3.1.98). Catalysed by UDP-N-acetylmuramate dehydrogenase: A9255_14600.

[UDP-Glc biosynthesis, Glc => UDP-Glc (module M00549, complete in this genome)]
(1) alpha-D-Glucose => alpha-D-Glucose 6-phosphate. ATP + alpha-D-Glucose <=> ADP + alpha-D-Glucose 6-phosphate (R01786, EC 2.7.1.2). Catalysed by glucokinase: A9255_18980.
(2) alpha-D-Glucose 6-phosphate <=> D-Glucose 1-phosphate. D-Glucose 1-phosphate <=> alpha-D-Glucose 6-phosphate (R00959, EC 5.4.2.2). Catalysed by phosphoglucomutase: A9255_09675.
(3) D-Glucose 1-phosphate <=> UDP-glucose. UTP + D-Glucose 1-phosphate <=> Diphosphate + UDP-glucose (R00289, EC 2.7.7.9). Catalysed by UTP--glucose-1-phosphate uridylyltransferase: A9255_05855.

[UDP-GlcA/GalA biosynthesis, UDP-Glc => UDP-GlcA => UDP-GalA (module M00999, complete in this genome)]
(1) UDP-glucose => UDP-glucuronate. UDP-glucose + H2O + 2 NAD+ <=> UDP-glucuronate + 2 NADH + 2 H+ (R00286, EC 1.1.1.22). Catalysed by UDPglucose 6-dehydrogenase: A9255_05850.
(2) UDP-glucuronate <=> UDP-D-galacturonate (R01385, EC 5.1.3.6). Catalysed by UDP-glucuronate 4-epimerase: A9255_05845.

[Further reactions]
- 1,6-Anhydro-N-acetyl-beta-muramate => N-Acetylmuramic acid 6-phosphate. ATP + 1,6-Anhydro-N-acetyl-beta-muramate + H2O <=> ADP + N-Acetylmuramic acid 6-phosphate (R12755, EC 2.7.1.170). Catalysed by anhydro-N-acetylmuramic acid kinase: A9255_06690.
- D-Fructose 6-phosphate <=> D-Mannose 6-phosphate. D-Mannose 6-phosphate <=> D-Fructose 6-phosphate (R00772, EC 5.3.1.8). Catalysed by mannose-6-phosphate isomerase: A9255_05530.
- UDP-glucose <=> UDP-alpha-D-galactose (R00291, EC 5.1.3.2). Catalysed by UDP-glucose 4-epimerase: A9255_11290.
- D-Glucosamine 6-phosphate => D-Fructose 6-phosphate. D-Glucosamine 6-phosphate + H2O <=> D-Fructose 6-phosphate + Ammonia (R00765, EC 3.5.99.6). Catalysed by glucosamine-6-phosphate deaminase: A9255_09830.
- UDP-N-acetyl-alpha-D-glucosamine <=> UDP-N-acetyl-D-mannosamine (R00420, EC 5.1.3.14). Catalysed by UDP-N-acetylglucosamine 2-epimerase (non-hydrolysing): A9255_14220.
- N-Acetyl-D-glucosamine 6-phosphate => D-Glucosamine 6-phosphate. N-Acetyl-D-glucosamine 6-phosphate + H2O <=> D-Glucosamine 6-phosphate + Acetate (R02059, EC 3.5.1.25). Catalysed by N-acetylglucosamine-6-phosphate deacetylase: A9255_09835.
- N-Acetyl-D-glucosamine => N-Acetyl-D-glucosamine 6-phosphate. Protein N(pi)-phospho-L-histidine + N-Acetyl-D-glucosamine <=> Protein histidine + N-Acetyl-D-glucosamine 6-phosphate (R05199, EC 2.7.1.193). Catalysed by sugar PTS system EIIA component: A9255_01080; N-acetylglucosamine PTS system EIICBA or EIICB component: A9255_09825.
- Chitobiose => N-Acetyl-D-glucosamine. Chitobiose + H2O <=> 2 N-Acetyl-D-glucosamine (R00022, EC 3.2.1.52). Catalysed by beta-N-acetylhexosaminidase: A9255_07615; hexosaminidase: A9255_09810, A9255_11800.
- N-Acetylmuramic acid 6-phosphate <=> N-Acetyl-D-glucosamine 6-phosphate. (R)-Lactate + N-Acetyl-D-glucosamine 6-phosphate <=> N-Acetylmuramic acid 6-phosphate + H2O (R08555, EC 4.2.1.126). Catalysed by N-acetylmuramic acid 6-phosphate etherase: A9255_16565.
- N-Acetylmuramate => N-Acetylmuramic acid 6-phosphate. N-Acetylmuramate + Protein N(pi)-phospho-L-histidine <=> N-Acetylmuramic acid 6-phosphate + Protein histidine (R08559, EC 2.7.1.192). Catalysed by sugar PTS system EIIA component: A9255_01080; N-acetylmuramic acid PTS system EIICB component: A9255_16560.
- alpha-D-Glucose 6-phosphate <=> beta-D-Fructose 6-phosphate (R02740, EC 5.3.1.9). Catalysed by glucose-6-phosphate isomerase: A9255_18490.
- alpha-D-Glucose 6-phosphate <=> D-Fructose 6-phosphate (R13199, EC 5.3.1.9). Catalysed by glucose-6-phosphate isomerase: A9255_18490.
- D-Mannose => D-Mannose 6-phosphate. Protein N(pi)-phospho-L-histidine + D-Mannose <=> Protein histidine + D-Mannose 6-phosphate (R02630, EC 2.7.1.191). Catalysed by mannose PTS system EIIAB component: A9255_07070; mannose PTS system EIIC component: A9255_07075; mannose PTS system EIID component: A9255_07080.
- D-Fructose => D-Fructose 6-phosphate. ATP + D-Fructose <=> ADP + D-Fructose 6-phosphate (R00760, EC 2.7.1.4). Catalysed by fructokinase: A9255_11780.
- D-Glucose => alpha-D-Glucose 6-phosphate. Protein N(pi)-phospho-L-histidine + D-Glucose <=> Protein histidine + alpha-D-Glucose 6-phosphate (R02738, EC 2.7.1.199). Catalysed by sugar PTS system EIIA component: A9255_01080.

[Other genes on the map]
- wecC (A9255_14215): UDP-N-acetyl-D-mannosamine dehydrogenase [K02472; EC 1.1.1.336]
- A9255_06875: bifunctional UDP-glucuronic acid oxidase/UDP-4-amino-4-deoxy-L-arabinose formyltransferase [K10011; EC 2.1.2.13, 1.1.1.305]
- A9255_06885: UDP-4-amino-4-deoxy-L-arabinose--oxoglutarate aminotransferase [K07806; EC 2.6.1.87]
- A9255_06880: undecaprenyl-phosphate 4-deoxy-4-formamido-L-arabinose transferase [K10012; EC 2.4.2.53]
- A9255_06870: 4-deoxy-4-formamido-L-arabinose-phosphoundecaprenol deformylase [K13014; EC 3.5.1.-]

[Modules complete in this genome]
- UDP-Glc biosynthesis, Glc => UDP-Glc (M00549)
- UDP-GlcNAc biosynthesis, prokaryotes, Fru-6P => UDP-GlcNAc (M00909)
- UDP-MurNAc biosynthesis, Fru-6P => UDP-MurNAc (M00995)
- UDP-GlcA/GalA biosynthesis, UDP-Glc => UDP-GlcA => UDP-GalA (M00999)
